# Pantothenate and CoA biosynthesis - Ectothiorhodospira haloalkaliphila
KEGG pathway hhc00770
Organism: Ectothiorhodospira haloalkaliphila (Prokaryotes > Bacteria > other Gammaproteobacteria > Ectothiorhodospira)
Projected from a reference pathway through KEGG orthologs, so not all of it need apply to this organism.
Only part of this genome's gene assignments is listed here.
Class: Metabolism > Metabolism of cofactors and vitamins

## Coenzyme A biosynthesis, pantothenate => CoA (module M00120, complete in this genome)
1) Pantothenate => D-4'-Phosphopantothenate. ATP + Pantothenate <=> ADP + D-4'-Phosphopantothenate (R03018, EC 2.7.1.33). Catalysed by type III pantothenate kinase: M911_15155.
2) D-4'-Phosphopantothenate => (R)-4'-Phosphopantothenoyl-L-cysteine. CTP + D-4'-Phosphopantothenate + L-Cysteine <=> CMP + Diphosphate + (R)-4'-Phosphopantothenoyl-L-cysteine (R04231, EC 6.3.2.5). Catalysed by phosphopantothenoylcysteine decarboxylase / phosphopantothenate---cysteine ligase: M911_00615.
3) (R)-4'-Phosphopantothenoyl-L-cysteine => Pantetheine 4'-phosphate. (R)-4'-Phosphopantothenoyl-L-cysteine <=> Pantetheine 4'-phosphate + CO2 (R03269, EC 4.1.1.36). Catalysed by phosphopantothenoylcysteine decarboxylase / phosphopantothenate---cysteine ligase: M911_00615.
4) Pantetheine 4'-phosphate <=> Dephospho-CoA. ATP + Pantetheine 4'-phosphate <=> Diphosphate + Dephospho-CoA (R03035, EC 2.7.7.3). Catalysed by pantetheine-phosphate adenylyltransferase: M911_02875.
5) Dephospho-CoA => CoA. ATP + Dephospho-CoA <=> ADP + CoA (R00130, EC 2.7.1.24). Catalysed by dephospho-CoA kinase: coaE (M911_02770).

## Pantothenate biosynthesis, valine/L-aspartate => pantothenate (module M00119, partly present)
1) L-Valine <=> 3-Methyl-2-oxobutanoic acid. L-Valine + 2-Oxoglutarate <=> 3-Methyl-2-oxobutanoic acid + L-Glutamate (R01214, EC 2.6.1.42). Catalysed by branched-chain amino acid aminotransferase: M911_01645.
2) 3-Methyl-2-oxobutanoic acid => 2-Dehydropantoate. 5,10-Methylenetetrahydrofolate + 3-Methyl-2-oxobutanoic acid + H2O <=> Tetrahydrofolate + 2-Dehydropantoate (R01226, EC 2.1.2.11). Catalysed by 3-methyl-2-oxobutanoate hydroxymethyltransferase: panB (M911_03625).
3) 2-Dehydropantoate <=> (R)-Pantoate. Reaction R02472.
4) New starting compound: L-Aspartate => beta-Alanine. L-Aspartate <=> beta-Alanine + CO2 (R00489, EC 4.1.1.11). Catalysed by aspartate 1-decarboxylase: M911_03615.
5) (R)-Pantoate + beta-Alanine => Pantothenate. ATP + (R)-Pantoate + beta-Alanine <=> AMP + Diphosphate + Pantothenate (R02473, EC 6.3.2.1). Catalysed by pantoate--beta-alanine ligase: M911_03620.

## Further reactions
  Pantetheine 4'-phosphate <=> Dephospho-CoA. Dephospho-CoA + H2O <=> Pantetheine 4'-phosphate + AMP (R03036, EC 3.6.1.9). Catalysed by nucleoside triphosphate diphosphatase: mazG (M911_12725).
  CoA + Apo-[acyl-carrier protein] => Acyl-carrier protein + Adenosine 3',5'-bisphosphate. CoA + Apo-[acyl-carrier protein] <=> Adenosine 3',5'-bisphosphate + Acyl-carrier protein (R01625, EC 2.7.8.7). Catalysed by holo-[acyl-carrier protein] synthase: M911_05250.
  Pyruvate => (S)-2-Acetolactate. (S)-2-Acetolactate + CO2 <=> 2 Pyruvate (R00226, EC 2.2.1.6). Catalysed by acetolactate synthase I/II/III large subunit: M911_01750, M911_04255; acetolactate synthase I/III small subunit: M911_04260; acetolactate synthase II small subunit: ilvM (M911_01755).
  (S)-2-Acetolactate => (R)-2,3-Dihydroxy-3-methylbutanoate. (R)-2,3-Dihydroxy-3-methylbutanoate + NADP+ <=> (S)-2-Acetolactate + NADPH + H+ (R04439, EC 1.1.1.86). Catalysed by ketol-acid reductoisomerase: M911_04265.
  (R)-2,3-Dihydroxy-3-methylbutanoate => 3-Methyl-2-oxobutanoic acid. (R)-2,3-Dihydroxy-3-methylbutanoate <=> 3-Methyl-2-oxobutanoic acid + H2O (R04441, EC 4.2.1.9). Catalysed by dihydroxy-acid dehydratase: M911_15285, M911_15795.
  3-Ureidopropionate => beta-Alanine. 3-Ureidopropionate + H2O <=> beta-Alanine + CO2 + Ammonia (R00905, EC 3.5.1.6). Catalysed by beta-ureidopropionase / N-carbamoyl-L-amino-acid hydrolase: M911_00590.
  Pantetheine => Pantetheine 4'-phosphate. ATP + Pantetheine <=> ADP + Pantetheine 4'-phosphate (R02971, EC 2.7.1.33). Catalysed by type III pantothenate kinase: M911_15155.
  N-((R)-Pantothenoyl)-L-cysteine => (R)-4'-Phosphopantothenoyl-L-cysteine. ATP + N-((R)-Pantothenoyl)-L-cysteine <=> ADP + (R)-4'-Phosphopantothenoyl-L-cysteine (R04391, EC 2.7.1.33). Catalysed by type III pantothenate kinase: M911_15155.

## Modules complete in this genome
  Valine/isoleucine biosynthesis, pyruvate => valine / 2-oxobutanoate => isoleucine (M00019)
  Coenzyme A biosynthesis, pantothenate => CoA (M00120)
